Vitamin B6 metabolism in unclassified Christensenellaceae-Catabacteriaceae (metagenomic species pangenome msp_1239)
Subsystem of Gut microbiome atlas model msp_1239, a genome-scale metabolic model of unclassified Christensenellaceae-Catabacteriaceae (metagenomic species pangenome msp_1239). It holds 4 reactions.
The model file names no subsystems; reactions are grouped by the subsystem or pathway that their identifiers have in BiGG, VMH, KEGG or MetaCyc, so a group may be only a fragment of its pathway.

1. ATP:pyridoxal 5'-phosphotransferase (rxn00124), EC 2.7.1.35
   ATP + Pyridoxal -> ADP + Pyridoxal phosphate  (cytosol)

2. Pyridoxine:NADP+ 4-oxidoreductase (rxn01249), EC 1.1.1.65
   NADPH + H+ + Pyridoxal -> NADP + Pyridoxol  (cytosol)

3. O-Phospho-4-hydroxy-L-threonine:2-oxoglutarate aminotransferase (rxn03445), EC 2.6.1.52
   2-Oxoglutarate + 4-(Phosphonooxy)-threonine <-> L-Glutamate + 2-Oxo-3-hydroxy-4-phosphobutanoate  (cytosol)

4. O-Phospho-4-hydroxy-L-threonine phospho-lyase (adding water) (rxn03446), EC 4.2.3.1
   H2O + 4-(Phosphonooxy)-threonine -> Phosphate + H+ + 4-Hydroxy-L-threonine  (cytosol)